Organism: Ananas comosus
Source: MapMan bin assignment (PLAZA 5.0)

Genes assigned to this bin (1):
- LOC109718363 (subtilisin-like protease SBT6.1)

MapMan bin: Protein modification > targeting peptide maturation > endomembrane system > site-1 protease (S1P)
Identifier: 18.11.1.2
Parent bin: Protein modification > targeting peptide maturation > endomembrane system
